L-citrulline degradation

Organism: Cajanus Cajan
Source: PigeonpeaCyc enzyme list, placed on PMN pathways by enzyme name (computationally predicted pathway/genome database)

Identifier: CITRULLINE-DEG-PWY
Pathway class: Other Amino Acid Degradation
Evidence in the reference record: computational

Summary (from the reference record of this pathway):
General background: The citrulline degradation pathway is widely distributed among prokaryotic organisms but occurs also in eukaryotic organisms, often associated with the degradation of arginine into citrulline (e.g. arginine degradation VI (arginase 2 pathway)). About the pathway: The enzymes of this pathway, as well as arginine deiminase, have also been found in Arabidopsis thaliana, and it was shown that Arabidopsis chloroplasts can metabolize arginine and citrulline all the way to CO2. However, since Arabidopsis rarely encounters exogenous citrulline, it is thought that in this organism the pathway may serve as a means for extracting nitrogen from endogenous sources [PMID 8278506]. Organisms that employ this pathway use the enzyme ornithine carbamoyltransferase to convert L-citrulline to L-ornithine and carbamoyl-phosphate. The latter is then broken into ammonia and CO2 in an ATP-forming reaction, catalyzed by the enzyme carbamate kinase. The ornithine carbamoyltransferase (OTC) has been identified from a T-DNA-tagged mutant of Arabidopsis and has been shown to be encoded by a gene that overlaps with another, unrelated gene (AUL1), one of the rare cases of gene convergence observed in Arabidopsis [PMID 10561504]. Ornithine carbamoyltransferase has also been cloned from other plant sources such as Pisum sativum [PMID 8914525] and Canavalia lineata [PMID 10987149] [PMID 11575720].

Reaction steps:
1. H+ + L-citrulline + phosphate <=> L-ornithine + carbamoyl phosphate (EC 2.1.3.3; ORNCARBAMTRANSFER-RXN)
   enzyme: ornithine carbamoyltransferase, encoded by CAJAN_18661.1
2. carbamoyl phosphate + ADP <=> carbamate + ATP (EC 2.7.2; RXN-14196)
   enzyme: carbamate kinase, encoded by CAJAN_08346.1, CAJAN_13621.1
3. carbamate + 2 H+ => CO2 + ammonium (EC 4.2.1.104; RXN0-5222; spontaneous)

Genes (3): CAJAN_18661.1, CAJAN_08346.1, CAJAN_13621.1
